L-histidine degradation into L-glutamate in Arthrobacter echini

Class: Amino-acid degradation. Proteins placed by automatic annotation (unreviewed entries).

Sub-pathway: N-formimidoyl-L-glutamate from L-histidine
Step 1 of 3: histidine ammonia-lyase (EC 4.3.1.3). Genes: hutH (E8P82_02880, A0A4S5E820), hutH (FQ377_08550, A0A5D0XRI9)
  L-histidine = trans-urocanate + NH4(+) [RHEA:21232]
Step 2 of 3: urocanate hydratase (EC 4.2.1.49). Genes: hutU (E8P82_02870, A0A4S5E813), hutU (FQ377_08560, A0A5D0XQX1)
  4-imidazolone-5-propanoate = trans-urocanate + H2O [RHEA:13101]
Step 3 of 3: imidazolonepropionase (EC 3.5.2.7). Genes: hutI (E8P82_02855, A0A4S5E8G0), hutI (FQ377_08575, A0A5D0XRB9)
  4-imidazolone-5-propanoate + H2O = N-formimidoyl-L-glutamate [RHEA:23660]
